Thiamine diphosphate biosynthesis in Novosphingobium guangzhouense

Class: Cofactor biosynthesis. Proteins placed by automatic annotation (unreviewed entries).

Sub-pathway: thiamine phosphate from 4-amino-2-methyl-5-diphosphomethylpyrimidine and 4-methyl-5-(2-phosphoethyl)-thiazole
Step 1 of 1: thiamine phosphate synthase (EC 2.5.1.3). Genes: thiE (A8V01_14570, A0A2K2G421)
  2-[(2R,5Z)-2-carboxy-4-methylthiazol-5(2H)-ylidene]ethyl phosphate + 4-amino-2-methyl-5-(diphosphooxymethyl)pyrimidine + 2 H(+) = thiamine phosphate + CO2 + diphosphate [RHEA:47844]
  2-(2-carboxy-4-methylthiazol-5-yl)ethyl phosphate + 4-amino-2-methyl-5-(diphosphooxymethyl)pyrimidine + 2 H(+) = thiamine phosphate + CO2 + diphosphate [RHEA:47848]
  4-methyl-5-(2-phosphooxyethyl)-thiazole + 4-amino-2-methyl-5-(diphosphooxymethyl)pyrimidine + H(+) = thiamine phosphate + diphosphate [RHEA:22328]

Sub-pathway: thiamine diphosphate from thiamine phosphate
Step 1 of 1: thiamine-phosphate kinase (EC 2.7.4.16). Genes: thiL (A8V01_03795, A0A2K2G1R3)
  thiamine phosphate + ATP = thiamine diphosphate + ADP [RHEA:15913]

Not placed at a step:
Member: phosphomethylpyrimidine synthase (EC 4.1.99.17). Genes: thiC (A8V01_08440, A0A2K2FUE8)
  5-amino-1-(5-phospho-beta-D-ribosyl)imidazole + S-adenosyl-L-methionine = 4-amino-2-methyl-5-(phosphooxymethyl)pyrimidine + CO + 5'-deoxyadenosine + formate + L-methionine + 3 H(+) [RHEA:24840]
Member: thiazole synthase (EC 2.8.1.10). Genes: thiG (A8V01_12100, A0A2K2FSL5)
  [ThiS sulfur-carrier protein]-C-terminal-Gly-aminoethanethioate + 2-iminoacetate + 1-deoxy-D-xylulose 5-phosphate = [ThiS sulfur-carrier protein]-C-terminal Gly-Gly + 2-[(2R,5Z)-2-carboxy-4-methylthiazol-5(2H)-ylidene]ethyl phosphate + 2 H2O + H(+) [RHEA:26297]
Other members. Genes: A8V01_23290 (A0A2K2FXX7)
